# Solute transport > carrier-mediated transport > DMT superfamily > NST-TPT group > nucleotide sugar transporter (UTR6)

Organism: Ananas comosus
Source: MapMan bin assignment (PLAZA 5.0)

Genes assigned to this bin (2):
- Aco003469
- Aco011411

Identifier: 24.2.1.1.6
Parent bin: Solute transport > carrier-mediated transport > DMT superfamily > NST-TPT group
